A KEGG organism pathway
Organism: Polynucleobacter sp. SHI2 (Prokaryotes > Bacteria > Betaproteobacteria > Polynucleobacter)
The steps and any description are KEGG's general ones. This genome's genes are matched to them by orthology.

Reactions:
Succinate semialdehyde => Succinate. Succinate semialdehyde + NAD+ + H2O <=> Succinate + NADH + H+ (R00713, EC 1.2.1.16). Catalysed by succinate-semialdehyde dehydrogenase / glutarate-semialdehyde dehydrogenase: gabD_1 (PSHI2_03180), gabD_2 (PSHI2_04930).
Succinate semialdehyde => Succinate. Succinate semialdehyde + NADP+ + H2O <=> Succinate + NADPH + H+ (R00714, EC 1.2.1.16, 1.2.1.79). Catalysed by succinate-semialdehyde dehydrogenase / glutarate-semialdehyde dehydrogenase: gabD_1, gabD_2.
L-Glutamate <=> Ammonia + 2-Oxoglutarate. L-Glutamate + NADP+ + H2O <=> 2-Oxoglutarate + Ammonia + NADPH + H+ (R00248, EC 1.4.1.13). Catalysed by glutamate synthase (NADPH) large chain: gltB (PSHI2_00970); glutamate synthase (NADPH) small chain: gltD (PSHI2_00980).
L-Glutamine + 2-Oxoglutarate => L-Glutamate. 2 L-Glutamate + NADP+ <=> L-Glutamine + 2-Oxoglutarate + NADPH + H+ (R00114, EC 1.4.1.13). Catalysed by glutamate synthase (NADPH) large chain: gltB; glutamate synthase (NADPH) small chain: gltD.
L-Glutamine => Ammonia + L-Glutamate. L-Glutamine + H2O <=> L-Glutamate + Ammonia (R00256, EC 6.3.5.5). Catalysed by carbamoyl-phosphate synthase large subunit: carB (PSHI2_06770); carbamoyl-phosphate synthase small subunit: carA (PSHI2_06760).
L-Glutamine => Carbamoyl phosphate. 2 ATP + L-Glutamine + HCO3- + H2O <=> 2 ADP + Orthophosphate + L-Glutamate + Carbamoyl phosphate (R00575, EC 6.3.5.5). Catalysed by carbamoyl-phosphate synthase large subunit: carB; carbamoyl-phosphate synthase small subunit: carA.
L-Glutamine => D-Glucosamine 6-phosphate. L-Glutamine + D-Fructose 6-phosphate <=> L-Glutamate + D-Glucosamine 6-phosphate (R00768, EC 2.6.1.16). Catalysed by glutamine---fructose-6-phosphate transaminase (isomerizing): glmS-2 (PSHI2_22830).
L-Glutamine => 5-Phosphoribosylamine. 5-Phosphoribosylamine + Diphosphate + L-Glutamate <=> L-Glutamine + 5-Phospho-alpha-D-ribose 1-diphosphate + H2O (R01072, EC 2.4.2.14). Catalysed by amidophosphoribosyltransferase: purF (PSHI2_12690).
L-Alanine <=> Pyruvate. L-Alanine + 2-Oxoglutarate <=> Pyruvate + L-Glutamate (R00258, EC 2.6.1.2). Catalysed by alanine-synthesizing transaminase: PSHI2_08520.
Pyruvate => L-Alanine. L-Alanine + NAD+ + H2O <=> Pyruvate + Ammonia + NADH + H+ (R00396, EC 1.4.1.1). Catalysed by alanine dehydrogenase: ald (PSHI2_06050).
L-Aspartate => Oxaloacetate. L-Aspartate + H2O + Oxygen <=> Oxaloacetate + Ammonia + Hydrogen peroxide (R00357, EC 1.4.3.16). Catalysed by L-aspartate oxidase: nadB (PSHI2_17190).
L-Aspartate => N6-(1,2-Dicarboxyethyl)-AMP. GTP + IMP + L-Aspartate <=> GDP + Orthophosphate + N6-(1,2-Dicarboxyethyl)-AMP (R01135, EC 6.3.4.4). Catalysed by adenylosuccinate synthase: purA (PSHI2_09910).
N6-(1,2-Dicarboxyethyl)-AMP => Fumarate. N6-(1,2-Dicarboxyethyl)-AMP <=> Fumarate + AMP (R01083, EC 4.3.2.2). Catalysed by adenylosuccinate lyase: purB (PSHI2_20630).
L-Aspartate => N-Carbamoyl-L-aspartate. Carbamoyl phosphate + L-Aspartate <=> Orthophosphate + N-Carbamoyl-L-aspartate (R01397, EC 2.1.3.2). Catalysed by aspartate carbamoyltransferase catalytic subunit: pyrB (PSHI2_02730).
L-Aspartate => N-(L-Arginino)succinate. ATP + L-Citrulline + L-Aspartate <=> AMP + Diphosphate + N-(L-Arginino)succinate (R01954, EC 6.3.4.5). Catalysed by argininosuccinate synthase: argG (PSHI2_20180).
N-(L-Arginino)succinate => Fumarate. N-(L-Arginino)succinate <=> Fumarate + L-Arginine (R01086, EC 4.3.2.1). Catalysed by argininosuccinate lyase: argH (PSHI2_05900).

The pathway described above: Alanine, aspartate and glutamate metabolism - Polynucleobacter sp. SHI2
KEGG pathway poly00250
Class: Metabolism > Amino acid metabolism
